# Teichoic acid biosynthesis - Propioniciclava coleopterorum
KEGG pathway prv00552
Organism: Propioniciclava coleopterorum (Prokaryotes > Bacteria > Actinomycetota > Propioniciclava)
Derived from the reference map by orthology, which does not show that the pathway is active here.
Only part of this genome's gene assignments is listed here.
Class: Metabolism > Glycan biosynthesis and metabolism

Reactions
di-trans,poly-cis-Undecaprenyl diphosphate => di-trans,poly-cis-Undecaprenyl phosphate. di-trans,poly-cis-Undecaprenyl diphosphate + H2O <=> di-trans,poly-cis-Undecaprenyl phosphate + Orthophosphate (R05627, EC 3.6.1.27). Catalysed by undecaprenyl-diphosphatase: G7070_14160.
UDP-D-glucose + 1,2-Diacyl-sn-glycerol => alpha-Glc-DAG. UDP-D-glucose + 1,2-Diacyl-sn-glycerol <=> UDP + alpha-Glc-DAG (R12902, EC 2.4.1.337). Catalysed by 1,2-diacylglycerol 3-alpha-glucosyltransferase: G7070_06030.
